Regulon: OGLUM12G09840 targets
Species: Oryza glumaepatula
Database: PlantRegMap
Method: promoter scan with the factor's binding motif, no further support

Genes with the motif in their promoter (1387):
EPlOGLuG00000000039, EPlOGLuG00000000105, EPlOGLuG00000000109, EPlOGLuG00000000113, EPlOGLuG00000000114, EPlOGLuG00000000118, EPlOGLuG00000000125, EPlOGLuG00000000185, EPlOGLuG00000000214, EPlOGLuG00000000215, EPlOGLuG00000000252, EPlOGLuG00000000500, EPlOGLuG00000000539, EPlOGLuG00000000614, EPlOGLuG00000000670, EPlOGLuG00000000759, EPlOGLuG00000000863, EPlOGLuG00000000869, EPlOGLuG00000000899, EPlOGLuG00000000940, EPlOGLuG00000001045, EPlOGLuG00000001081, EPlOGLuG00000001183, EPlOGLuG00000001189, EPlOGLuG00000001192,
EPlOGLuG00000001222, EPlOGLuG00000001269, EPlOGLuG00000001314, EPlOGLuG00000001335, EPlOGLuG00000001347, EPlOGLuG00000001348, EPlOGLuG00000001350, EPlOGLuG00000001351, EPlOGLuG00000001355, EPlOGLuG00000001497, EPlOGLuG00000001564, EPlOGLuG00000001567, EPlOGLuG00000001605, EPlOGLuG00000001668, EPlOGLuG00000001753, EPlOGLuG00000001797, EPlOGLuG00000001801, EPlOGLuG00000001820, EPlOGLuG00000001826, EPlOGLuG00000001899, EPlOGLuG00000002014, EPlOGLuG00000002078, EPlOGLuG00000002146, EPlOGLuG00000002152, EPlOGLuG00000002211,
EPlOGLuG00000002214, EPlOGLuG00000002247, EPlOGLuG00000002265, EPlOGLuG00000002313, EPlOGLuG00000002441, EPlOGLuG00000002517, EPlOGLuG00000002531, EPlOGLuG00000002535, EPlOGLuG00000002708, EPlOGLuG00000002750, EPlOGLuG00000002766, EPlOGLuG00000002880, EPlOGLuG00000002889, EPlOGLuG00000002890, EPlOGLuG00000002951, EPlOGLuG00000002956, EPlOGLuG00000002958, EPlOGLuG00000002968, EPlOGLuG00000002969, EPlOGLuG00000003090, EPlOGLuG00000003101, EPlOGLuG00000003119, EPlOGLuG00000003126, EPlOGLuG00000003127, EPlOGLuG00000003130,
EPlOGLuG00000003148, EPlOGLuG00000003152, EPlOGLuG00000003188, EPlOGLuG00000003190, EPlOGLuG00000003212, EPlOGLuG00000003213, EPlOGLuG00000003224, EPlOGLuG00000003232, EPlOGLuG00000003238, EPlOGLuG00000003240, EPlOGLuG00000003242, EPlOGLuG00000003293, EPlOGLuG00000003305, EPlOGLuG00000003324, EPlOGLuG00000003407, EPlOGLuG00000003409, EPlOGLuG00000003433, EPlOGLuG00000003448, EPlOGLuG00000003455, EPlOGLuG00000003470, EPlOGLuG00000003477, EPlOGLuG00000003487, EPlOGLuG00000003496, OGLUM01G00280, OGLUM01G00630,
OGLUM01G00850, OGLUM01G00860, OGLUM01G00920, OGLUM01G01010, OGLUM01G01410, OGLUM01G01690, OGLUM01G01730, OGLUM01G03750, OGLUM01G04450, OGLUM01G04490, OGLUM01G04630, OGLUM01G04950, OGLUM01G04990, OGLUM01G05340, OGLUM01G05420, OGLUM01G05570, OGLUM01G05990, OGLUM01G06150, OGLUM01G06260, OGLUM01G06390, OGLUM01G06410, OGLUM01G06570, OGLUM01G06950, OGLUM01G07030, OGLUM01G07300,
OGLUM01G07490, OGLUM01G07850, OGLUM01G07950, OGLUM01G07990, OGLUM01G08210, OGLUM01G08340, OGLUM01G09000, OGLUM01G09060, OGLUM01G09810, OGLUM01G09890, OGLUM01G10020, OGLUM01G11020, OGLUM01G12230, OGLUM01G12970, OGLUM01G13530, OGLUM01G14270, OGLUM01G14340, OGLUM01G14860, OGLUM01G14910, OGLUM01G15170, OGLUM01G15390, OGLUM01G15440, OGLUM01G15900, OGLUM01G15950, OGLUM01G16030,
OGLUM01G16100, OGLUM01G16420, OGLUM01G16840, OGLUM01G16860, OGLUM01G17010, OGLUM01G17270, OGLUM01G17290, OGLUM01G17300, OGLUM01G17580, OGLUM01G17820, OGLUM01G17950, OGLUM01G18000, OGLUM01G18370, OGLUM01G18670, OGLUM01G18680, OGLUM01G19160, OGLUM01G19230, OGLUM01G19280, OGLUM01G19340, OGLUM01G20920, OGLUM01G21030, OGLUM01G21990, OGLUM01G22260, OGLUM01G22850, OGLUM01G22920,
OGLUM01G22960, OGLUM01G23230, OGLUM01G24180, OGLUM01G24960, OGLUM01G25060, OGLUM01G25100, OGLUM01G25170, OGLUM01G25700, OGLUM01G25890, OGLUM01G26100, OGLUM01G26190, OGLUM01G26400, OGLUM01G26580, OGLUM01G26640, OGLUM01G26790, OGLUM01G26890, OGLUM01G27640, OGLUM01G27760, OGLUM01G27940, OGLUM01G27950, OGLUM01G27990, OGLUM01G28000, OGLUM01G28610, OGLUM01G29530, OGLUM01G29940,
OGLUM01G29960, OGLUM01G30150, OGLUM01G30570, OGLUM01G30980, OGLUM01G32310, OGLUM01G32400, OGLUM01G33100, OGLUM01G33170, OGLUM01G33760, OGLUM01G34110, OGLUM01G34250, OGLUM01G34460, OGLUM01G34470, OGLUM01G34700, OGLUM01G34960, OGLUM01G35210, OGLUM01G35770, OGLUM01G36250, OGLUM01G37990, OGLUM01G38790, OGLUM01G38960, OGLUM01G39210, OGLUM01G39220, OGLUM01G39580, OGLUM01G39710,
OGLUM01G39720, OGLUM01G39930, OGLUM01G40050, OGLUM01G40310, OGLUM01G40500, OGLUM01G40520, OGLUM01G40620, OGLUM01G40880, OGLUM01G41330, OGLUM01G41480, OGLUM01G41940, OGLUM01G42190, OGLUM01G42330, OGLUM01G42340, OGLUM01G42800, OGLUM01G43530, OGLUM01G43560, OGLUM01G43610, OGLUM01G44390, OGLUM01G44970, OGLUM01G45160, OGLUM01G45240, OGLUM01G45630, OGLUM01G45660, OGLUM01G46160,
OGLUM01G46260, OGLUM01G46340, OGLUM01G47200, OGLUM01G47400, OGLUM01G48260, OGLUM01G48600, OGLUM01G48690, OGLUM01G48900, OGLUM01G49130, OGLUM01G49310, OGLUM01G49410, OGLUM01G49450, OGLUM01G49630, OGLUM01G49820, OGLUM02G00290, OGLUM02G00950, OGLUM02G00980, OGLUM02G01920, OGLUM02G02610, OGLUM02G03030, OGLUM02G03070, OGLUM02G03980, OGLUM02G04080, OGLUM02G04200, OGLUM02G04620,
OGLUM02G04900, OGLUM02G04990, OGLUM02G05000, OGLUM02G05500, OGLUM02G06450, OGLUM02G07190, OGLUM02G07400, OGLUM02G07570, OGLUM02G08170, OGLUM02G08300, OGLUM02G08470, OGLUM02G08710, OGLUM02G09120, OGLUM02G09320, OGLUM02G10890, OGLUM02G11010, OGLUM02G11020, OGLUM02G11080, OGLUM02G11380, OGLUM02G11390, OGLUM02G11520, OGLUM02G12140, OGLUM02G12460, OGLUM02G12550, OGLUM02G12740,
OGLUM02G12800, OGLUM02G12810, OGLUM02G13320, OGLUM02G13650, OGLUM02G13850, OGLUM02G13950, OGLUM02G14000, OGLUM02G14540, OGLUM02G14740, OGLUM02G15280, OGLUM02G15300, OGLUM02G15310, OGLUM02G15760, OGLUM02G16130, OGLUM02G16150, OGLUM02G16320, OGLUM02G16380, OGLUM02G16390, OGLUM02G16510, OGLUM02G16770, OGLUM02G16910, OGLUM02G16980, OGLUM02G16990, OGLUM02G17980, OGLUM02G18020,
OGLUM02G18380, OGLUM02G18650, OGLUM02G18870, OGLUM02G18920, OGLUM02G19410, OGLUM02G20810, OGLUM02G21020, OGLUM02G21260, OGLUM02G21310, OGLUM02G21710, OGLUM02G21760, OGLUM02G22220, OGLUM02G22540, OGLUM02G22560, OGLUM02G22720, OGLUM02G22780, OGLUM02G22960, OGLUM02G23160, OGLUM02G23740, OGLUM02G23890, OGLUM02G24190, OGLUM02G24380, OGLUM02G24770, OGLUM02G24780, OGLUM02G24870,
OGLUM02G25290, OGLUM02G25630, OGLUM02G25750, OGLUM02G25830, OGLUM02G25880, OGLUM02G25910, OGLUM02G26420, OGLUM02G26620, OGLUM02G27020, OGLUM02G27360, OGLUM02G27440, OGLUM02G27450, OGLUM02G27540, OGLUM02G27870, OGLUM02G28460, OGLUM02G28630, OGLUM02G28730, OGLUM02G29250, OGLUM02G29260, OGLUM02G30020, OGLUM02G30680, OGLUM02G31020, OGLUM02G32850, OGLUM02G32950, OGLUM02G32990,
OGLUM02G33010, OGLUM02G33320, OGLUM02G33420, OGLUM02G33620, OGLUM02G34040, OGLUM02G34450, OGLUM02G34520, OGLUM02G35100, OGLUM02G35210, OGLUM02G35280, OGLUM02G35760, OGLUM02G35780, OGLUM02G35790, OGLUM02G36270, OGLUM02G37670, OGLUM02G37870, OGLUM02G38540, OGLUM02G38870, OGLUM02G38970, OGLUM02G39330, OGLUM03G00250, OGLUM03G00360, OGLUM03G00420, OGLUM03G00670, OGLUM03G01020,
OGLUM03G01100, OGLUM03G01190, OGLUM03G01320, OGLUM03G01860, OGLUM03G01980, OGLUM03G02410, OGLUM03G02420, OGLUM03G02660, OGLUM03G03060, OGLUM03G03090, OGLUM03G03150, OGLUM03G03450, OGLUM03G03800, OGLUM03G04020, OGLUM03G04400, OGLUM03G04710, OGLUM03G04960, OGLUM03G05140, OGLUM03G05660, OGLUM03G06070, OGLUM03G06280, OGLUM03G06380, OGLUM03G07360, OGLUM03G07370, OGLUM03G07570,
OGLUM03G07820, OGLUM03G08000, OGLUM03G08080, OGLUM03G08190, OGLUM03G08250, OGLUM03G08690, OGLUM03G09040, OGLUM03G09050, OGLUM03G09090, OGLUM03G10100, OGLUM03G10240, OGLUM03G10340, OGLUM03G10760, OGLUM03G10800, OGLUM03G10900, OGLUM03G11190, OGLUM03G11200, OGLUM03G11300, OGLUM03G11440, OGLUM03G11450, OGLUM03G12460, OGLUM03G12520, OGLUM03G12550, OGLUM03G13110, OGLUM03G13960,
OGLUM03G14730, OGLUM03G14980, OGLUM03G14990, OGLUM03G15320, OGLUM03G15340, OGLUM03G15600, OGLUM03G15640, OGLUM03G16050, OGLUM03G16260, OGLUM03G16300, OGLUM03G16530, OGLUM03G16650, OGLUM03G17450, OGLUM03G17710, OGLUM03G18080, OGLUM03G18220, OGLUM03G18420, OGLUM03G18890, OGLUM03G18980, OGLUM03G19100, OGLUM03G19670, OGLUM03G19770, OGLUM03G20180, OGLUM03G20300, OGLUM03G20400,
OGLUM03G21230, OGLUM03G21360, OGLUM03G21610, OGLUM03G21670, OGLUM03G21720, OGLUM03G22580, OGLUM03G23020, OGLUM03G23310, OGLUM03G23410, OGLUM03G23910, OGLUM03G24250, OGLUM03G24260, OGLUM03G24320, OGLUM03G24330, OGLUM03G24590, OGLUM03G24610, OGLUM03G24650, OGLUM03G24700, OGLUM03G25540, OGLUM03G25550, OGLUM03G25570, OGLUM03G25810, OGLUM03G25930, OGLUM03G26450, OGLUM03G27160,
OGLUM03G27290, OGLUM03G27730, OGLUM03G27800, OGLUM03G28240, OGLUM03G28300, OGLUM03G28730, OGLUM03G28900, OGLUM03G28940, OGLUM03G29610, OGLUM03G29930, OGLUM03G30150, OGLUM03G30300, OGLUM03G30740, OGLUM03G30750, OGLUM03G30790, OGLUM03G31030, OGLUM03G31140, OGLUM03G32180, OGLUM03G32620, OGLUM03G33110, OGLUM03G33120, OGLUM03G33360, OGLUM03G33590, OGLUM03G33910, OGLUM03G34020,
OGLUM03G34150, OGLUM03G35080, OGLUM03G35180, OGLUM03G35310, OGLUM03G35840, OGLUM03G36600, OGLUM03G36730, OGLUM03G36970, OGLUM03G37060, OGLUM03G37560, OGLUM03G38320, OGLUM03G38570, OGLUM03G38750, OGLUM03G38840, OGLUM03G39130, OGLUM03G39150, OGLUM03G39370, OGLUM03G39650, OGLUM03G39740, OGLUM03G40140, OGLUM03G40720, OGLUM03G41110, OGLUM03G41560, OGLUM03G41640, OGLUM04G00450,
OGLUM04G00470, OGLUM04G01230, OGLUM04G01750, OGLUM04G01870, OGLUM04G02090, OGLUM04G02340, OGLUM04G02520, OGLUM04G02600, OGLUM04G02630, OGLUM04G03460, OGLUM04G03590, OGLUM04G03730, OGLUM04G03910, OGLUM04G04920, OGLUM04G05130, OGLUM04G05170, OGLUM04G05300, OGLUM04G05440, OGLUM04G05810, OGLUM04G06300, OGLUM04G06360, OGLUM04G06400, OGLUM04G06470, OGLUM04G06620, OGLUM04G06760,
OGLUM04G06910, OGLUM04G07310, OGLUM04G07430, OGLUM04G07620, OGLUM04G08130, OGLUM04G08770, OGLUM04G09290, OGLUM04G09320, OGLUM04G09480, OGLUM04G09890, OGLUM04G09900, OGLUM04G10330, OGLUM04G10390, OGLUM04G10420, OGLUM04G10490, OGLUM04G10730, OGLUM04G10850, OGLUM04G10980, OGLUM04G11240, OGLUM04G11260, OGLUM04G11470, OGLUM04G11520, OGLUM04G11730, OGLUM04G11750, OGLUM04G12550,
OGLUM04G13490, OGLUM04G13840, OGLUM04G13980, OGLUM04G14510, OGLUM04G15070, OGLUM04G15330, OGLUM04G15480, OGLUM04G15860, OGLUM04G16790, OGLUM04G17010, OGLUM04G17370, OGLUM04G17380, OGLUM04G18130, OGLUM04G18150, OGLUM04G18640, OGLUM04G18730, OGLUM04G18740, OGLUM04G19340, OGLUM04G19480, OGLUM04G19680, OGLUM04G19990, OGLUM04G20060, OGLUM04G20070, OGLUM04G20520, OGLUM04G20560,
OGLUM04G20680, OGLUM04G21050, OGLUM04G21130, OGLUM04G21270, OGLUM04G21460, OGLUM04G21820, OGLUM04G22230, OGLUM04G22870, OGLUM04G23080, OGLUM04G23320, OGLUM04G23370, OGLUM04G23590, OGLUM04G23650, OGLUM04G24600, OGLUM04G24840, OGLUM04G25120, OGLUM04G25540, OGLUM04G26200, OGLUM04G26720, OGLUM04G27160, OGLUM04G27360, OGLUM04G27720, OGLUM04G27770, OGLUM04G27950, OGLUM04G28020,
OGLUM04G28200, OGLUM04G28540, OGLUM04G28980, OGLUM04G29110, OGLUM04G29630, OGLUM04G29640, OGLUM04G30000, OGLUM04G30570, OGLUM04G30850, OGLUM04G30880, OGLUM04G30900, OGLUM04G30920, OGLUM05G00140, OGLUM05G00720, OGLUM05G00900, OGLUM05G00990, OGLUM05G01000, OGLUM05G02320, OGLUM05G02450, OGLUM05G02720, OGLUM05G02880, OGLUM05G02940, OGLUM05G03050, OGLUM05G03240, OGLUM05G03500,
OGLUM05G03900, OGLUM05G04430, OGLUM05G05020, OGLUM05G05100, OGLUM05G05560, OGLUM05G05720, OGLUM05G06120, OGLUM05G06180, OGLUM05G06300, OGLUM05G06500, OGLUM05G06860, OGLUM05G07090, OGLUM05G07220, OGLUM05G07270, OGLUM05G07630, OGLUM05G07660, OGLUM05G08450, OGLUM05G08960, OGLUM05G09100, OGLUM05G09260, OGLUM05G09330, OGLUM05G09750, OGLUM05G10530, OGLUM05G10700, OGLUM05G10860,
OGLUM05G11310, OGLUM05G11590, OGLUM05G12460, OGLUM05G13110, OGLUM05G13440, OGLUM05G13510, OGLUM05G14030, OGLUM05G14060, OGLUM05G14520, OGLUM05G14950, OGLUM05G15260, OGLUM05G15300, OGLUM05G15470, OGLUM05G15760, OGLUM05G15790, OGLUM05G15910, OGLUM05G16000, OGLUM05G16430, OGLUM05G16500, OGLUM05G16540, OGLUM05G16600, OGLUM05G17000, OGLUM05G17450, OGLUM05G17980, OGLUM05G18280,
OGLUM05G18570, OGLUM05G18810, OGLUM05G19360, OGLUM05G19370, OGLUM05G19790, OGLUM05G19830, OGLUM05G19840, OGLUM05G19850, OGLUM05G19890, OGLUM05G19940, OGLUM05G20260, OGLUM05G20430, OGLUM05G20940, OGLUM05G21030, OGLUM05G21250, OGLUM05G21360, OGLUM05G21600, OGLUM05G21620, OGLUM05G21690, OGLUM05G21840, OGLUM05G21870, OGLUM05G21880, OGLUM05G21960, OGLUM05G22200, OGLUM05G22410,
OGLUM05G22570, OGLUM05G22890, OGLUM05G23160, OGLUM05G23430, OGLUM05G23560, OGLUM05G23610, OGLUM05G23620, OGLUM05G23980, OGLUM05G24180, OGLUM05G24440, OGLUM05G24450, OGLUM05G24490, OGLUM05G24780, OGLUM05G25230, OGLUM05G25320, OGLUM05G25980, OGLUM05G26280, OGLUM05G26710, OGLUM05G26940, OGLUM05G27210, OGLUM05G27270, OGLUM05G27420, OGLUM05G27520, OGLUM05G28160, OGLUM05G28850,
OGLUM05G29340, OGLUM05G29630, OGLUM05G29640, OGLUM05G29650, OGLUM06G00430, OGLUM06G01250, OGLUM06G01460, OGLUM06G01500, OGLUM06G01600, OGLUM06G01960, OGLUM06G02970, OGLUM06G03040, OGLUM06G03830, OGLUM06G03900, OGLUM06G04120, OGLUM06G05160, OGLUM06G05220, OGLUM06G05290, OGLUM06G05660, OGLUM06G05820, OGLUM06G06030, OGLUM06G06250, OGLUM06G06710, OGLUM06G06760, OGLUM06G06840,
OGLUM06G06870, OGLUM06G07420, OGLUM06G07610, OGLUM06G07760, OGLUM06G07840, OGLUM06G07980, OGLUM06G08340, OGLUM06G08800, OGLUM06G09550, OGLUM06G09990, OGLUM06G10220, OGLUM06G10330, OGLUM06G10400, OGLUM06G10430, OGLUM06G10490, OGLUM06G11020, OGLUM06G11110, OGLUM06G11330, OGLUM06G11410, OGLUM06G11740, OGLUM06G12060, OGLUM06G12320, OGLUM06G12950, OGLUM06G12970, OGLUM06G13000,
OGLUM06G13350, OGLUM06G13490, OGLUM06G14050, OGLUM06G14540, OGLUM06G14750, OGLUM06G15340, OGLUM06G16130, OGLUM06G16320, OGLUM06G16380, OGLUM06G16410, OGLUM06G16820, OGLUM06G16930, OGLUM06G17050, OGLUM06G17320, OGLUM06G17570, OGLUM06G18230, OGLUM06G18780, OGLUM06G19340, OGLUM06G19370, OGLUM06G20130, OGLUM06G20440, OGLUM06G20480, OGLUM06G20990, OGLUM06G21050, OGLUM06G21330,
OGLUM06G21660, OGLUM06G22120, OGLUM06G22480, OGLUM06G22670, OGLUM06G22690, OGLUM06G22760, OGLUM06G22770, OGLUM06G22790, OGLUM06G23200, OGLUM06G23480, OGLUM06G23960, OGLUM06G24100, OGLUM06G24110, OGLUM06G24130, OGLUM06G24160, OGLUM06G24460, OGLUM06G24980, OGLUM06G25050, OGLUM06G25140, OGLUM06G25170, OGLUM06G25360, OGLUM06G25570, OGLUM06G26470, OGLUM06G26480, OGLUM06G26630,
OGLUM06G26890, OGLUM06G27320, OGLUM06G27620, OGLUM06G27630, OGLUM06G27650, OGLUM06G27750, OGLUM06G27980, OGLUM06G28020, OGLUM06G28220, OGLUM06G28270, OGLUM06G28940, OGLUM06G29060, OGLUM06G29090, OGLUM06G29490, OGLUM07G00220, OGLUM07G00420, OGLUM07G01290, OGLUM07G01400, OGLUM07G01730, OGLUM07G01910, OGLUM07G02500, OGLUM07G02560, OGLUM07G02930, OGLUM07G03440, OGLUM07G03950,
OGLUM07G04520, OGLUM07G04790, OGLUM07G04850, OGLUM07G04860, OGLUM07G05400, OGLUM07G06090, OGLUM07G07060, OGLUM07G07310, OGLUM07G07480, OGLUM07G07530, OGLUM07G08620, OGLUM07G08680, OGLUM07G08820, OGLUM07G09310, OGLUM07G09510, OGLUM07G09520, OGLUM07G10450, OGLUM07G10820, OGLUM07G10850, OGLUM07G11000, OGLUM07G11460, OGLUM07G11620, OGLUM07G11960, OGLUM07G12070, OGLUM07G12280,
OGLUM07G12350, OGLUM07G12380, OGLUM07G12450, OGLUM07G12500, OGLUM07G12700, OGLUM07G12820, OGLUM07G12950, OGLUM07G13430, OGLUM07G13620, OGLUM07G13750, OGLUM07G13880, OGLUM07G14160, OGLUM07G14590, OGLUM07G14830, OGLUM07G14840, OGLUM07G15130, OGLUM07G15140, OGLUM07G15170, OGLUM07G15280, OGLUM07G15320, OGLUM07G15980, OGLUM07G16070, OGLUM07G16140, OGLUM07G16520, OGLUM07G16600,
OGLUM07G16790, OGLUM07G17030, OGLUM07G17040, OGLUM07G17100, OGLUM07G17280, OGLUM07G17650, OGLUM07G17680, OGLUM07G17890, OGLUM07G18110, OGLUM07G18260, OGLUM07G18410, OGLUM07G18460, OGLUM07G18540, OGLUM07G19050, OGLUM07G19130, OGLUM07G19300, OGLUM07G20290, OGLUM07G20650, OGLUM07G20830, OGLUM07G20840, OGLUM07G21130, OGLUM07G21290, OGLUM07G21470, OGLUM07G21600, OGLUM07G22080,
OGLUM07G22190, OGLUM07G22240, OGLUM07G22440, OGLUM07G22820, OGLUM07G22920, OGLUM07G23310, OGLUM07G23650, OGLUM07G23980, OGLUM07G24350, OGLUM07G24360, OGLUM07G24520, OGLUM07G24580, OGLUM07G24690, OGLUM07G25100, OGLUM07G25420, OGLUM07G26660, OGLUM07G27040, OGLUM07G27180, OGLUM08G00530, OGLUM08G00940, OGLUM08G01880, OGLUM08G02900, OGLUM08G02990, OGLUM08G03090, OGLUM08G03130,
OGLUM08G03520, OGLUM08G03530, OGLUM08G03680, OGLUM08G03830, OGLUM08G03870, OGLUM08G03960, OGLUM08G04110, OGLUM08G04120, OGLUM08G04160, OGLUM08G04190, OGLUM08G05320, OGLUM08G05330, OGLUM08G06290, OGLUM08G06440, OGLUM08G06500, OGLUM08G06840, OGLUM08G07020, OGLUM08G07320, OGLUM08G07860, OGLUM08G08110, OGLUM08G08380, OGLUM08G08500, OGLUM08G08510, OGLUM08G08570, OGLUM08G08590,
OGLUM08G09060, OGLUM08G10580, OGLUM08G10630, OGLUM08G10810, OGLUM08G10990, OGLUM08G11150, OGLUM08G11480, OGLUM08G11770, OGLUM08G11870, OGLUM08G12150, OGLUM08G12290, OGLUM08G12370, OGLUM08G12390, OGLUM08G12510, OGLUM08G12520, OGLUM08G12710, OGLUM08G12830, OGLUM08G12880, OGLUM08G12910, OGLUM08G12950, OGLUM08G12960, OGLUM08G13630, OGLUM08G13880, OGLUM08G14580, OGLUM08G15030,
OGLUM08G15320, OGLUM08G17040, OGLUM08G17050, OGLUM08G17080, OGLUM08G17100, OGLUM08G17660, OGLUM08G18540, OGLUM08G18680, OGLUM08G18690, OGLUM08G19260, OGLUM08G19270, OGLUM08G19570, OGLUM08G19830, OGLUM08G20220, OGLUM08G20740, OGLUM08G20970, OGLUM08G21080, OGLUM08G21420, OGLUM08G21600, OGLUM08G21710, OGLUM08G21890, OGLUM08G22030, OGLUM08G22230, OGLUM08G22310, OGLUM08G22320,
OGLUM08G22330, OGLUM08G23990, OGLUM08G24110, OGLUM08G24200, OGLUM08G24550, OGLUM08G24740, OGLUM08G24990, OGLUM08G25220, OGLUM08G25230, OGLUM09G00530, OGLUM09G00650, OGLUM09G01770, OGLUM09G02290, OGLUM09G02830, OGLUM09G03210, OGLUM09G03330, OGLUM09G03500, OGLUM09G03890, OGLUM09G03970, OGLUM09G04460, OGLUM09G05060, OGLUM09G05070, OGLUM09G05180, OGLUM09G05190, OGLUM09G05200,
OGLUM09G05680, OGLUM09G05810, OGLUM09G06020, OGLUM09G06490, OGLUM09G06530, OGLUM09G06660, OGLUM09G07250, OGLUM09G07930, OGLUM09G08340, OGLUM09G08440, OGLUM09G08460, OGLUM09G08580, OGLUM09G08890, OGLUM09G09060, OGLUM09G09260, OGLUM09G09300, OGLUM09G09680, OGLUM09G09750, OGLUM09G10300, OGLUM09G11090, OGLUM09G11480, OGLUM09G11940, OGLUM09G11960, OGLUM09G12130, OGLUM09G12790,
OGLUM09G12950, OGLUM09G13860, OGLUM09G14010, OGLUM09G15270, OGLUM09G16050, OGLUM09G16370, OGLUM09G16610, OGLUM09G17810, OGLUM09G17960, OGLUM09G18050, OGLUM09G18180, OGLUM09G18350, OGLUM09G19430, OGLUM09G19550, OGLUM09G19560, OGLUM09G20120, OGLUM09G21150, OGLUM10G00430, OGLUM10G00790, OGLUM10G00870, OGLUM10G01400, OGLUM10G01490, OGLUM10G01710, OGLUM10G02630, OGLUM10G02870,
OGLUM10G02930, OGLUM10G02940, OGLUM10G02960, OGLUM10G02980, OGLUM10G03150, OGLUM10G03310, OGLUM10G03360, OGLUM10G03750, OGLUM10G03780, OGLUM10G04010, OGLUM10G04490, OGLUM10G04860, OGLUM10G05020, OGLUM10G05040, OGLUM10G05240, OGLUM10G05780, OGLUM10G05790, OGLUM10G06120, OGLUM10G06330, OGLUM10G06690, OGLUM10G07120, OGLUM10G07370, OGLUM10G08150, OGLUM10G08770, OGLUM10G08800,
OGLUM10G09030, OGLUM10G09210, OGLUM10G09880, OGLUM10G10170, OGLUM10G10310, OGLUM10G10470, OGLUM10G11010, OGLUM10G11200, OGLUM10G11370, OGLUM10G11440, OGLUM10G11610, OGLUM10G12110, OGLUM10G12270, OGLUM10G12610, OGLUM10G12870, OGLUM10G12950, OGLUM10G13350, OGLUM10G13500, OGLUM10G13590, OGLUM10G13820, OGLUM10G13850, OGLUM10G13920, OGLUM10G14500, OGLUM10G15040, OGLUM10G15050,
OGLUM10G15200, OGLUM10G15210, OGLUM10G15290, OGLUM10G15590, OGLUM10G15670, OGLUM10G15800, OGLUM10G16390, OGLUM10G16590, OGLUM10G16630, OGLUM10G16760, OGLUM10G16780, OGLUM10G16940, OGLUM10G17250, OGLUM10G17500, OGLUM10G17570, OGLUM10G17690, OGLUM10G17710, OGLUM10G17960, OGLUM10G18220, OGLUM10G18410, OGLUM10G18490, OGLUM10G19150, OGLUM10G19290, OGLUM10G19410, OGLUM10G19490,
OGLUM10G19690, OGLUM10G19840, OGLUM11G00070, OGLUM11G00660, OGLUM11G00920, OGLUM11G01000, OGLUM11G01370, OGLUM11G01480, OGLUM11G01570, OGLUM11G01810, OGLUM11G01850, OGLUM11G01900, OGLUM11G02160, OGLUM11G02400, OGLUM11G02610, OGLUM11G02810, OGLUM11G02860, OGLUM11G02950, OGLUM11G02960, OGLUM11G02970, OGLUM11G03160, OGLUM11G04050, OGLUM11G04070, OGLUM11G04200, OGLUM11G04370,
OGLUM11G04380, OGLUM11G04640, OGLUM11G05110, OGLUM11G05310, OGLUM11G05440, OGLUM11G05720, OGLUM11G05850, OGLUM11G05880, OGLUM11G06030, OGLUM11G06070, OGLUM11G06490, OGLUM11G06620, OGLUM11G07200, OGLUM11G07300, OGLUM11G07310, OGLUM11G07440, OGLUM11G07520, OGLUM11G07560, OGLUM11G08170, OGLUM11G08760, OGLUM11G08950, OGLUM11G09410, OGLUM11G09480, OGLUM11G09500, OGLUM11G10400,
OGLUM11G10650, OGLUM11G10660, OGLUM11G10670, OGLUM11G11240, OGLUM11G11560, OGLUM11G11590, OGLUM11G11640, OGLUM11G11680, OGLUM11G11720, OGLUM11G11950, OGLUM11G12520, OGLUM11G12960, OGLUM11G13160, OGLUM11G14120, OGLUM11G15160, OGLUM11G15210, OGLUM11G15300, OGLUM11G15730, OGLUM11G16630, OGLUM11G17140, OGLUM11G17150, OGLUM11G17380, OGLUM11G17470, OGLUM11G17480, OGLUM11G17500,
OGLUM11G17570, OGLUM11G17790, OGLUM11G18260, OGLUM11G18680, OGLUM11G18760, OGLUM11G19450, OGLUM11G19790, OGLUM11G20970, OGLUM11G22330, OGLUM11G22360, OGLUM11G22410, OGLUM11G22600, OGLUM11G22920, OGLUM12G00130, OGLUM12G00500, OGLUM12G00620, OGLUM12G00870, OGLUM12G01060, OGLUM12G01270, OGLUM12G02140, OGLUM12G02230, OGLUM12G02990, OGLUM12G03100, OGLUM12G03590, OGLUM12G03750,
OGLUM12G03800, OGLUM12G03950, OGLUM12G04000, OGLUM12G04090, OGLUM12G04130, OGLUM12G04220, OGLUM12G04410, OGLUM12G04550, OGLUM12G04680, OGLUM12G04770, OGLUM12G04860, OGLUM12G04990, OGLUM12G05000, OGLUM12G05420, OGLUM12G06480, OGLUM12G06710, OGLUM12G06900, OGLUM12G06960, OGLUM12G07210, OGLUM12G07370, OGLUM12G07660, OGLUM12G07780, OGLUM12G07810, OGLUM12G08240, OGLUM12G08290,
OGLUM12G08630, OGLUM12G09000, OGLUM12G09190, OGLUM12G09660, OGLUM12G09850, OGLUM12G10030, OGLUM12G10160, OGLUM12G10740, OGLUM12G10910, OGLUM12G10980, OGLUM12G11050, OGLUM12G11100, OGLUM12G12160, OGLUM12G13330, OGLUM12G13820, OGLUM12G13900, OGLUM12G14740, OGLUM12G14860, OGLUM12G14990, OGLUM12G15010, OGLUM12G15500, OGLUM12G16000, OGLUM12G16040, OGLUM12G16430, OGLUM12G16770,
OGLUM12G17200, OGLUM12G17460, OGLUM12G18400, OGLUM12G19550, OGLUM12G20320, OGLUM12G20910, OGLUM12G21050, OGLUM12G21280, OGLUM12G21350, OGLUM12G21790, OGLUM12G21860, OGLUM12G21900
